# Protein translocation > chloroplast > thylakoid membrane SRP insertion system > membrane insertase (ALB3/ALB4)

Organism: Capsicum annuum
Source: MapMan bin assignment (PLAZA 5.0)

Genes assigned to this bin (2):
- CAN.G1521.1
- CAN.G901.3

Identifier: 23.1.7.5
Parent bin: Protein translocation > chloroplast > thylakoid membrane SRP insertion system
